# Diabetic cardiomyopathy - Phocoena sinus (vaquita)
KEGG pathway psiu05415
Organism: Phocoena sinus (vaquita) (Eukaryotes > Animals > Mammals > Artiodactyla)
Projected from a reference pathway through KEGG orthologs, so not all of it need apply to this organism.
Class: Human Diseases > Cardiovascular disease

Diabetic cardiomyopathy has been defined as left ventricular dysfunction that occurs among patients with diabetes mellitus independent of a recognized cause such as coronary artery disease or hypertension. The pathogenesis of diabetic cardiomyopathy broadly involves hyperglycemia, increased circulating fatty acids, and insulin resistance contributing to reactive oxygen species (ROS) generation, mitochondrial dysfunction, impaired calcium metabolism, Renin-Angiotensin System (RAS) activation, and altered substrate metabolism. These effects result in cardiac fibrosis, hypertrophy, cardiomyocyte death, contractile dysfunction, endothelial cell damage and eventually heart failure. In the process of cardiac fibrosis, cardiac fibroblasts are the final effector cell.

Interactions and regulation (reference wiring, genes placed by orthology)
* UDP-N-acetyl-alpha-D-glucosamine activates CAMK2G group (CAMK2G, CAMK2A, CAMK2D, CAMK2B), TNNI3 and PLN.
* UDP-N-acetyl-alpha-D-glucosamine inhibits SP1.
* CAMK2G group activates RYR2.
* SP1 indirectly activates ATP2A2/ATP2A1/ATP2A3.
* PRKCB indirectly activates NFKB1/RELA.
* NFKB1/RELA induces expression of MMP2/MMP9, COL1A1/COL1A2/COL3A1 and TGFB1/TGFB2/TGFB3.
* NFKB1/RELA indirectly activates AGT, REN and 116749161 [CMA1].
* [Protein]-N(epsilon)-(carboxymethyl)lysine/[Protein]-N(epsilon)-(carboxyethyl)lysine/[Protein]-pyrraline indirectly activates NFKB1/RELA.
* [Protein]-N(epsilon)-(carboxymethyl)lysine/[Protein]-N(epsilon)-(carboxyethyl)lysine/[Protein]-pyrraline activates AGER.
* AGER indirectly activates MAPK12 group (MAPK12, MAPK11, MAPK13, MAPK14), the complex of CYBB + 116743947 [CYBA] + NCF1 + NCF2 + RAC1/RAC2/116761737 [RAC1] + NCF4, NFKB1/RELA and MAPK8/MAPK9/MAPK10.
* REN activates Angiotensin I.
* Hydrogen peroxide/Superoxide indirectly activates NFKB1/RELA.
* 116749161 [CMA1] activates Angiotensin II.
* AGTR1 indirectly activates the complex of CYBB + 116743947 [CYBA] + NCF1 + NCF2 + RAC1/RAC2/116761737 [RAC1] + NCF4.
* Fatty acid activates PPARA.
* PPARA induces expression of CPT1B, PDK2/PDK3/PDK4 and 116759325 [CD36]/116759529 [CD36].
* 116758168 [INS] activates INSR.
* INSR activates IRS1 by phosphorylation.
* IRS1 has lost its interaction with PIK3CD group (PIK3CD, PIK3CB, PIK3CA, PIK3R1, PIK3R2, 116742613 [PIK3R1_2_3]).
* PIK3CD group has lost its interaction with Phosphatidylinositol-3,4,5-trisphosphate.
* Phosphatidylinositol-3,4,5-trisphosphate activates AKT2/AKT1/AKT3.
* AKT2/AKT1/AKT3 indirectly activates MTOR.
* AKT2/AKT1/AKT3 activates TBC1D4 by phosphorylation.
* AKT2/AKT1/AKT3 has lost its interaction with GSK3B.
* GSK3B inhibits GYS1/GYS2 by phosphorylation.
* GYS1/GYS2 activates Starch.
* PTEN inhibits Phosphatidylinositol-3,4,5-trisphosphate by dephosphorylation.
* N-Acylsphingosine activates PRKCA/PRKCD, PTPA, PPP1CC/PPP1CA/PPP1CB, CTSD and PRKCZ.
* PRKCA/PRKCD inhibits IRS1 by phosphorylation.
* PDK2/PDK3/PDK4 inhibits PDHA1/PDHA2/PDHB.
* Hydrogen peroxide activates VDAC1 group (VDAC1, VDAC3, SLC25A4, SLC25A6, SLC25A5, SLC25A31, PPIF, 116741397 [VDAC1], 116746635 [VDAC3], 116746894 [VDAC3], 116761135 [VDAC3]).
* Hydrogen peroxide/Superoxide indirectly activates PRKCA/PRKCB/PRKCG.
* PRKCA/PRKCB/PRKCG indirectly inhibits NOS3.
* NOS3 activates Nitric oxide.
* UDP-N-acetyl-alpha-D-glucosamine inhibits NOS3.
* PARP1 inhibits GAPDH/116739637 [GAPDH].
* TGFB1/TGFB2/TGFB3 activates TGFBR1/TGFBR2.
* TGFBR1/TGFBR2 activates SMAD2/SMAD3.
* SMAD2/SMAD3 induces expression of TGFB1/TGFB2/TGFB3, COL1A1/COL1A2/COL3A1 and MMP2/MMP9.
* ACE activates Angiotensin II.
* Angiotensin II activates AGTR1.
* AGTR1 indirectly activates PLCB1 group (PLCB1, PLCB4, PLCB2, PLCB3).
* D-Glucose indirectly activates PRKCB.
* PRKCB indirectly activates TGFB1/TGFB2/TGFB3, COL1A1/COL1A2/COL3A1 and MMP2/MMP9.
* Diacylglycerol activates PLCB1 group and PRKCB.
* D-Glucose indirectly inhibits G6PD.
* G6PD has lost its interaction with NADPH.
* GSR has lost its interaction with Glutathione.

Genes
* G6PD (116747396): glucose-6-phosphate 1-dehydrogenase isoform X1 [K00036; EC 1.1.1.49, 1.1.1.363]
* 116739637: LOW QUALITY PROTEIN: glyceraldehyde-3-phosphate dehydrogenase-like [K00134; EC 1.2.1.12]
* GAPDH (116760794): glyceraldehyde-3-phosphate dehydrogenase isoform X1 [K00134; EC 1.2.1.12]
* PDHA1 (116747360): pyruvate dehydrogenase E1 component subunit alpha, somatic form, mitochondrial isoform X1 [K00161; EC 1.2.4.1]
* PDHA2 (116754568): LOW QUALITY PROTEIN: pyruvate dehydrogenase E1 component subunit alpha, testis-specific form, mitochondrial [K00161; EC 1.2.4.1]
* PDHB (116761587): LOW QUALITY PROTEIN: pyruvate dehydrogenase E1 component subunit beta, mitochondrial [K00162; EC 1.2.4.1]
* SDHA (116750932): LOW QUALITY PROTEIN: succinate dehydrogenase [ubiquinone] flavoprotein subunit, mitochondrial [K00234; EC 1.3.5.1]
* SDHB (116755250): succinate dehydrogenase [ubiquinone] iron-sulfur subunit, mitochondrial [K00235; EC 1.3.5.1]
* SDHC (116754935): succinate dehydrogenase cytochrome b560 subunit, mitochondrial isoform X1 [K00236]
* SDHD (116757507): succinate dehydrogenase [ubiquinone] cytochrome b small subunit, mitochondrial [K00237]
* GSR (116746715): glutathione reductase, mitochondrial [K00383; EC 1.8.1.7]
* 116744331: cytochrome b-c1 complex subunit Rieske, mitochondrial [K00411; EC 7.1.1.8]
* 116742724: cytochrome c1, heme protein, mitochondrial [K00413]
* 116762745: cytochrome b-c1 complex subunit 1, mitochondrial isoform X1 [K00414]
* 116740478: LOW QUALITY PROTEIN: cytochrome b-c1 complex subunit 2, mitochondrial [K00415]
* 116750837: cytochrome b-c1 complex subunit 6, mitochondrial isoform X1 [K00416]
* 116757621: cytochrome b-c1 complex subunit 6, mitochondrial-like [K00416]
* 116738887: cytochrome b-c1 complex subunit 7-like [K00417]
* 116742539: cytochrome b-c1 complex subunit 7 isoform X1 [K00417]
* 116747774: cytochrome b-c1 complex subunit 7-like [K00417]
* 116757063: cytochrome b-c1 complex subunit 7-like [K00417]
* 116741195: cytochrome b-c1 complex subunit 8-like [K00418]
* 116752316: cytochrome b-c1 complex subunit 8 [K00418]
* 116764902: cytochrome b-c1 complex subunit 9 [K00419]
* 116749194: cytochrome b-c1 complex subunit 10-like [K00420]
* 116750463: cytochrome b-c1 complex subunit 10-like [K00420]
* 116750714: cytochrome b-c1 complex subunit 10 [K00420]
* 116760423: cytochrome b-c1 complex subunit 10-like [K00420]
* GYS1 (116744253): glycogen [starch] synthase, muscle isoform X1 [K00693; EC 2.4.1.11]
* GYS2 (116760633): glycogen [starch] synthase, liver [K00693; EC 2.4.1.11]
* GFPT2 (116751340): glutamine--fructose-6-phosphate aminotransferase [isomerizing] 2 isoform X1 [K00820; EC 2.6.1.16]
* GFPT1 (116764380): glutamine--fructose-6-phosphate aminotransferase [isomerizing] 1 isoform X1 [K00820; EC 2.6.1.16]
* PDK2 (116746407): pyruvate dehydrogenase kinase, isozyme 2 isoform X1 [K00898; EC 2.7.11.2]
* PDK3 (116747309): pyruvate dehydrogenase kinase, isozyme 3 isoform X1 [K00898; EC 2.7.11.2]
* PDK4 (116759267): pyruvate dehydrogenase kinase, isozyme 4 [K00898; EC 2.7.11.2]
* PIK3CD (116751286): phosphatidylinositol 4,5-bisphosphate 3-kinase catalytic subunit delta isoform isoform X1 [K00922; EC 2.7.1.153]
* PIK3CB (116752953): phosphatidylinositol 4,5-bisphosphate 3-kinase catalytic subunit beta isoform isoform X1 [K00922; EC 2.7.1.153]
* PIK3CA (116752990): phosphatidylinositol 4,5-bisphosphate 3-kinase catalytic subunit alpha isoform [K00922; EC 2.7.1.153]
* PTEN (116741761): phosphatidylinositol 3,4,5-trisphosphate 3-phosphatase and dual-specificity protein phosphatase PTEN [K01110; EC 3.1.3.16, 3.1.3.48, 3.1.3.67]
* ACE (116745506): LOW QUALITY PROTEIN: angiotensin-converting enzyme [K01283; EC 3.4.15.1]
* 116749161: LOW QUALITY PROTEIN: mast cell protease 2-like [K01329; EC 3.4.21.39]
* CTSD (116758017): cathepsin D isoform X1 [K01379; EC 3.4.23.5]
* REN (116742821): renin isoform X1 [K01380; EC 3.4.23.15]
* MMP2 (116743436): 72 kDa type IV collagenase [K01398; EC 3.4.24.24]
* MMP9 (116740660): matrix metalloproteinase-9 [K01403; EC 3.4.24.35]
* 116759074: LOW QUALITY PROTEIN: ATP synthase subunit a-like [K02126]
* ATP5PB (116754128): ATP synthase F(0) complex subunit B1, mitochondrial [K02127]
* ATP5MC1 (116745166): ATP synthase F(0) complex subunit C1, mitochondrial isoform X1 [K02128]
* ATP5MC3 (116757093): ATP synthase F(0) complex subunit C3, mitochondrial [K02128]
* ATP5MC2 (116760904): ATP synthase F(0) complex subunit C2, mitochondrial [K02128]
* ATP5PF (116753015): ATP synthase-coupling factor 6, mitochondrial [K02131]
* ATP5F1A (116739024): ATP synthase subunit alpha, mitochondrial [K02132]
* 116751535: LOW QUALITY PROTEIN: ATP synthase subunit beta, mitochondrial-like [K02133; EC 7.1.2.2]
* ATP5F1B (116760943): ATP synthase subunit beta, mitochondrial [K02133; EC 7.1.2.2]
* ATP5F1D (116750706): ATP synthase subunit delta, mitochondrial [K02134]
* ATP5F1E (116740126): ATP synthase subunit epsilon, mitochondrial [K02135]
* ATP5F1C (116749061): ATP synthase subunit gamma, mitochondrial isoform X1 [K02136]
* ATP5PO (116753522): ATP synthase subunit O, mitochondrial [K02137]
* ATP5PD (116745848): ATP synthase subunit d, mitochondrial [K02138]
* 116744100: cytochrome c oxidase subunit 4 isoform 1, mitochondrial isoform X1 [K02263]
* 116749478: cytochrome c oxidase subunit 5A, mitochondrial isoform X1 [K02264]
* 116748558: cytochrome c oxidase subunit 5B, mitochondrial-like [K02265]
* 116757487: LOW QUALITY PROTEIN: cytochrome c oxidase subunit 5B, mitochondrial-like [K02265]
* 116763891: cytochrome c oxidase subunit 5B, mitochondrial [K02265]
* 116738753: cytochrome c oxidase subunit 6A1, mitochondrial [K02266]
* 116740167: cytochrome c oxidase subunit 6A2, mitochondrial [K02266]
* 116752104: cytochrome c oxidase subunit 6A1, mitochondrial-like [K02266]
* 116744643: cytochrome c oxidase subunit 6B1 [K02267]
* 116738889: cytochrome c oxidase subunit 6C-like [K02268]
* 116742758: cytochrome c oxidase subunit 6C [K02268]
* 116749600: cytochrome c oxidase subunit 6C [K02268]
* 116749681: cytochrome c oxidase subunit 6C-like [K02268]
* 116760307: cytochrome c oxidase subunit 6C-like [K02268]
* 116744635: cytochrome c oxidase subunit 7A1, mitochondrial [K02270]
* 116763674: cytochrome c oxidase subunit 7A2, mitochondrial [K02270]
* COX7A2L (116764742): cytochrome c oxidase subunit 7A-related protein, mitochondrial isoform X1 [K02270]
* 116747406: cytochrome c oxidase subunit 7B, mitochondrial [K02271]
* 116747960: cytochrome c oxidase subunit 7B, mitochondrial-like [K02271]
* 116754418: cytochrome c oxidase subunit 7B2, mitochondrial [K02271]
* 116740059: cytochrome c oxidase subunit 7C, mitochondrial-like [K02272]
* 116749803: cytochrome c oxidase subunit 7C, mitochondrial-like [K02272]
* 116751377: cytochrome c oxidase subunit 7C, mitochondrial [K02272]
* 116755057: cytochrome c oxidase subunit 7C, mitochondrial-like [K02272]
* 116758655: cytochrome c oxidase subunit 7C, mitochondrial-like [K02272]
* 116756349: cytochrome c oxidase subunit 8C, mitochondrial [K02273]
* 116757934: cytochrome c oxidase subunit 8A, mitochondrial [K02273]
* 116758066: cytochrome c oxidase subunit 8B, mitochondrial-like [K02273]
* NFKB1 (116754222): nuclear factor NF-kappa-B p105 subunit isoform X1 [K02580]
* 116742613: phosphoinositide-3-kinase regulatory subunit alpha/beta/delta [K02649]
* PIK3R1 (116750604): phosphatidylinositol 3-kinase regulatory subunit alpha isoform X1 [K02649]
* PIK3R2 (116751944): phosphatidylinositol 3-kinase regulatory subunit beta [K02649]
* PRKCA (116745476): protein kinase C alpha type [K02677; EC 2.7.11.13]
* GSK3B (116752844): glycogen synthase kinase-3 beta isoform X1 [K03083; EC 2.7.11.26]
* NDUFS1 (116756432): NADH-ubiquinone oxidoreductase 75 kDa subunit, mitochondrial isoform X1 [K03934; EC 7.1.1.2]
* NDUFS2 (116754859): NADH dehydrogenase [ubiquinone] iron-sulfur protein 2, mitochondrial isoform X1 [K03935; EC 7.1.1.2]
* NDUFS3 (116757927): NADH dehydrogenase [ubiquinone] iron-sulfur protein 3, mitochondrial [K03936; EC 7.1.1.2]
* NDUFS4 (116752200): NADH dehydrogenase [ubiquinone] iron-sulfur protein 4, mitochondrial isoform X1 [K03937]
* NDUFS5 (116743642): NADH dehydrogenase [ubiquinone] iron-sulfur protein 5 [K03938]
* NDUFS6 (116751972): NADH dehydrogenase [ubiquinone] iron-sulfur protein 6, mitochondrial isoform X1 [K03939]
* NDUFS7 (116751825): NADH dehydrogenase [ubiquinone] iron-sulfur protein 7, mitochondrial isoform X1 [K03940; EC 7.1.1.2]
* NDUFS8 (116758047): NADH dehydrogenase [ubiquinone] iron-sulfur protein 8, mitochondrial isoform X1 [K03941; EC 7.1.1.2]
* NDUFV1 (116758618): NADH dehydrogenase [ubiquinone] flavoprotein 1, mitochondrial [K03942; EC 7.1.1.2]
* NDUFV2 (116738809): NADH dehydrogenase [ubiquinone] flavoprotein 2, mitochondrial isoform X1 [K03943; EC 7.1.1.2]
* 116753543: LOW QUALITY PROTEIN: NADH dehydrogenase [ubiquinone] flavoprotein 2, mitochondrial-like [K03943; EC 7.1.1.2]
* NDUFV3 (116753303): NADH dehydrogenase [ubiquinone] flavoprotein 3, mitochondrial isoform X1 [K03944]
* NDUFA1 (116748141): NADH dehydrogenase [ubiquinone] 1 alpha subcomplex subunit 1 [K03945]
* 116749003: NADH dehydrogenase [ubiquinone] 1 alpha subcomplex subunit 1-like [K03945]
* 116758484: NADH dehydrogenase [ubiquinone] 1 alpha subcomplex subunit 1-like [K03945]
* NDUFA2 (116751699): NADH dehydrogenase [ubiquinone] 1 alpha subcomplex subunit 2 [K03946]
* NDUFA3 (116743876): NADH dehydrogenase [ubiquinone] 1 alpha subcomplex subunit 3 isoform X1 [K03947]
* 116744172: cytochrome c oxidase subunit NDUFA4-like [K03948]
* 116745774: cytochrome c oxidase subunit NDUFA4-like [K03948]
* 116747076: cytochrome c oxidase subunit NDUFA4-like [K03948]
* 116749692: cytochrome c oxidase subunit NDUFA4-like [K03948]
* COXFA4 (116759804): cytochrome c oxidase subunit NDUFA4 [K03948]
* 116761038: LOW QUALITY PROTEIN: cytochrome c oxidase subunit NDUFA4-like [K03948]
* COXFA4L2 (116761320): NADH dehydrogenase [ubiquinone] 1 alpha subcomplex subunit 4-like 2 [K03948]
* 116756704: NADH dehydrogenase [ubiquinone] 1 alpha subcomplex subunit 5-like isoform X1 [K03949]
* NDUFA5 (116759373): NADH dehydrogenase [ubiquinone] 1 alpha subcomplex subunit 5 [K03949]
* NDUFA6 (116760969): NADH dehydrogenase [ubiquinone] 1 alpha subcomplex subunit 6 [K03950]
* NDUFA7 (116752224): NADH dehydrogenase [ubiquinone] 1 alpha subcomplex subunit 7 [K03951]
* NDUFA8 (116755768): NADH dehydrogenase [ubiquinone] 1 alpha subcomplex subunit 8 isoform X1 [K03952]
* 116741342: LOW QUALITY PROTEIN: NADH dehydrogenase [ubiquinone] 1 alpha subcomplex subunit 9, mitochondrial-like [K03953]
* NDUFA9 (116760833): NADH dehydrogenase [ubiquinone] 1 alpha subcomplex subunit 9, mitochondrial [K03953]
* NDUFA10 (116756471): NADH dehydrogenase [ubiquinone] 1 alpha subcomplex subunit 10, mitochondrial isoform X1 [K03954]
* NDUFAB1 (116740938): acyl carrier protein, mitochondrial [K03955]
* NDUFA11 (116750403): NADH dehydrogenase [ubiquinone] 1 alpha subcomplex subunit 11 [K03956]
* 116743541: NADH dehydrogenase [ubiquinone] 1 beta subcomplex subunit 1 [K03957]
* 116746195: NADH dehydrogenase [ubiquinone] 1 beta subcomplex subunit 1-like [K03957]
* NDUFB1 (116748898): NADH dehydrogenase [ubiquinone] 1 beta subcomplex subunit 1 [K03957]
* 116749859: NADH dehydrogenase [ubiquinone] 1 beta subcomplex subunit 1-like [K03957]
* 116763498: NADH dehydrogenase [ubiquinone] 1 beta subcomplex subunit 1 [K03957]
* 116753859: NADH dehydrogenase [ubiquinone] 1 beta subcomplex subunit 2, mitochondrial [K03958]
* NDUFB2 (116759303): NADH dehydrogenase [ubiquinone] 1 beta subcomplex subunit 2, mitochondrial [K03958]
* NDUFB3 (116756476): NADH dehydrogenase [ubiquinone] 1 beta subcomplex subunit 3 [K03959]
* 116749535: NADH dehydrogenase [ubiquinone] 1 beta subcomplex subunit 4-like [K03960]
* NDUFB4 (116753676): NADH dehydrogenase [ubiquinone] 1 beta subcomplex subunit 4 [K03960]
* NDUFB5 (116753158): NADH dehydrogenase [ubiquinone] 1 beta subcomplex subunit 5, mitochondrial isoform X1 [K03961]
* NDUFB6 (116755429): NADH dehydrogenase [ubiquinone] 1 beta subcomplex subunit 6 isoform X1 [K03962]
* NDUFB7 (116752284): NADH dehydrogenase [ubiquinone] 1 beta subcomplex subunit 7 [K03963]
* NDUFB8 (116741872): NADH dehydrogenase [ubiquinone] 1 beta subcomplex subunit 8, mitochondrial [K03964]
* NDUFB9 (116742291): NADH dehydrogenase [ubiquinone] 1 beta subcomplex subunit 9 isoform X1 [K03965]
* NDUFB10 (116741007): NADH dehydrogenase [ubiquinone] 1 beta subcomplex subunit 10 isoform X1 [K03966]
* NDUFC1 (116754670): NADH dehydrogenase [ubiquinone] 1 subunit C1, mitochondrial [K03967]
* 116754709: NADH dehydrogenase [ubiquinone] 1 subunit C1, mitochondrial-like [K03967]
* 116759380: NADH dehydrogenase [ubiquinone] 1 subunit C1, mitochondrial [K03967]
* NDUFC2 (116758708): NADH dehydrogenase [ubiquinone] 1 subunit C2 [K03968]
* 116763580: NADH dehydrogenase [ubiquinone] 1 subunit C2-like [K03968]
* AGTR1 (116753672): type-1 angiotensin II receptor [K04166]
* TGFBR2 (116761798): TGF-beta receptor type-2 [K04388; EC 2.7.11.30]
* RAC1 (116739565): ras-related C3 botulinum toxin substrate 1 [K04392]
* 116761737: LOW QUALITY PROTEIN: ras-related C3 botulinum toxin substrate 1-like [K04392]
* MAPK8 (116741257): mitogen-activated protein kinase 8 isoform X1 [K04440; EC 2.7.11.24]
* MAPK9 (116751302): mitogen-activated protein kinase 9 isoform X1 [K04440; EC 2.7.11.24]
* MAPK10 (116754735): mitogen-activated protein kinase 10 isoform X1 [K04440; EC 2.7.11.24]
* MAPK12 (116760605): mitogen-activated protein kinase 12 isoform X1 [K04441; EC 2.7.11.24]
* MAPK11 (116760782): mitogen-activated protein kinase 11 isoform X1 [K04441; EC 2.7.11.24]
* MAPK13 (116762796): mitogen-activated protein kinase 13 isoform X1 [K04441; EC 2.7.11.24]
* MAPK14 (116762798): mitogen-activated protein kinase 14 isoform X1 [K04441; EC 2.7.11.24]
* AKT2 (116743673): RAC-beta serine/threonine-protein kinase [K04456; EC 2.7.11.1]
* AKT1 (116748950): RAC-alpha serine/threonine-protein kinase isoform X1 [K04456; EC 2.7.11.1]
* AKT3 (116759669): RAC-gamma serine/threonine-protein kinase isoform X1 [K04456; EC 2.7.11.1]
* SMAD2 (116738762): mothers against decapentaplegic homolog 2 [K04500]
* CAMK2G (116741278): calcium/calmodulin-dependent protein kinase type II subunit gamma isoform X1 [K04515; EC 2.7.11.17]
* CAMK2A (116751381): calcium/calmodulin-dependent protein kinase type II subunit alpha isoform X1 [K04515; EC 2.7.11.17]
* CAMK2D (116754119): calcium/calmodulin-dependent protein kinase type II subunit delta isoform X1 [K04515; EC 2.7.11.17]
* CAMK2B (116759635): calcium/calmodulin-dependent protein kinase type II subunit beta [K04515; EC 2.7.11.17]
* 116758168: insulin [K04526]
* INSR (116751331): insulin receptor isoform X1 [K04527; EC 2.7.10.1]
* TGFBR1 (116755848): TGF-beta receptor type-1 isoform X1 [K04674; EC 2.7.11.30]
* SP1 (116760263): transcription factor Sp1 [K04684]
* RELA (116758150): transcription factor p65 isoform X1 [K04735]
* RYR2 (116741907): LOW QUALITY PROTEIN: ryanodine receptor 2 [K04962]
* PLN (116763505): cardiac phospholamban [K05852]
* ATP2A2 (116738913): sarcoplasmic/endoplasmic reticulum calcium ATPase 2 isoform X1 [K05853; EC 7.2.2.10]
* ATP2A1 (116740335): sarcoplasmic/endoplasmic reticulum calcium ATPase 1 [K05853; EC 7.2.2.10]
* ATP2A3 (116745111): sarcoplasmic/endoplasmic reticulum calcium ATPase 3 isoform X1 [K05853; EC 7.2.2.10]
* PLCB1 (116740640): LOW QUALITY PROTEIN: 1-phosphatidylinositol 4,5-bisphosphate phosphodiesterase beta-1 [K05858; EC 3.1.4.11]
* PLCB4 (116740954): 1-phosphatidylinositol 4,5-bisphosphate phosphodiesterase beta-4 [K05858; EC 3.1.4.11]
* PLCB2 (116749106): 1-phosphatidylinositol 4,5-bisphosphate phosphodiesterase beta-2 isoform X1 [K05858; EC 3.1.4.11]
* PLCB3 (116758215): 1-phosphatidylinositol 4,5-bisphosphate phosphodiesterase beta-3 [K05858; EC 3.1.4.11]
* 116741397: LOW QUALITY PROTEIN: voltage-dependent anion-selective channel protein 1-like [K05862]
* VDAC1 (116751471): voltage-dependent anion-selective channel protein 1 isoform X1 [K05862]
* SLC25A4 (116746841): ADP/ATP translocase 1 [K05863]
* SLC25A6 (116746997): ADP/ATP translocase 3 [K05863]
* SLC25A5 (116748137): ADP/ATP translocase 2 [K05863]
* SLC25A31 (116754334): ADP/ATP translocase 4 [K05863]
* PRKCD (116762083): protein kinase C delta type isoform X1 [K06068; EC 2.7.11.13]
* COL1A1 (116745191): collagen alpha-1(I) chain isoform X1 [K06236]
* COL1A2 (116759245): collagen alpha-2(I) chain isoform X1 [K06236]
* 116759325: platelet glycoprotein 4-like isoform X1 [K06259]
* 116759529: platelet glycoprotein 4 [K06259]
* PPP1CC (116739009): serine/threonine-protein phosphatase PP1-gamma catalytic subunit isoform X1 [K06269; EC 3.1.3.16]
* PPP1CA (116757793): serine/threonine-protein phosphatase PP1-alpha catalytic subunit [K06269; EC 3.1.3.16]
* PPP1CB (116764122): LOW QUALITY PROTEIN: serine/threonine-protein phosphatase PP1-beta catalytic subunit [K06269; EC 3.1.3.16]
* SLC2A4 (116746346): MFS transporter, SP family, solute carrier family 2 (facilitated glucose transporter), member 4 [K07191]
* MTOR (116751184): serine/threonine-protein kinase mTOR isoform X1 [K07203; EC 2.7.11.1]
* PPARA (116760693): peroxisome proliferator-activated receptor alpha [K07294]
* SLC2A1 (116750851): solute carrier family 2, facilitated glucose transporter member 1 isoform X1 [K07299]
* RAC2 (116760236): ras-related C3 botulinum toxin substrate 2 isoform X1 [K07860]
* 116743947: cytochrome b-245 light chain [K08009]
* NCF2 (116754070): neutrophil cytosol factor 2 isoform X1 [K08010]
* NCF1 (116739844): neutrophil cytosol factor 1 isoform X1 [K08011]
* NCF4 (116760499): neutrophil cytosol factor 4 [K08012]
* CPT2 (116758829): carnitine O-palmitoyltransferase 2, mitochondrial [K08766; EC 2.3.1.21]
* PPIF (116741919): peptidyl-prolyl cis-trans isomerase F, mitochondrial [K09565; EC 5.2.1.8]
* AGT (116742047): angiotensinogen [K09821]
* 116739906: NADH dehydrogenase [ubiquinone] 1 beta subcomplex subunit 11, mitochondrial-like [K11351]
* NDUFB11 (116747426): NADH dehydrogenase [ubiquinone] 1 beta subcomplex subunit 11, mitochondrial [K11351]
* 116751927: NADH dehydrogenase [ubiquinone] 1 alpha subcomplex subunit 12-like [K11352]
* NDUFA12 (116760773): NADH dehydrogenase [ubiquinone] 1 alpha subcomplex subunit 12 [K11352]
* NDUFA13 (116752179): NADH dehydrogenase [ubiquinone] 1 alpha subcomplex subunit 13 [K11353]
* TNNI3 (116743854): troponin I, cardiac muscle isoform X1 [K12044]
* NOS3 (116759107): LOW QUALITY PROTEIN: nitric oxide synthase, endothelial [K13242; EC 1.14.13.39]
* TGFB1 (116743550): transforming growth factor beta-1 proprotein isoform X1 [K13375]
* TGFB2 (116747679): transforming growth factor beta-2 proprotein isoform X1 [K13376]
* TGFB3 (116749145): transforming growth factor beta-3 proprotein [K13377]
* 116746635: voltage-dependent anion-selective channel protein 3 [K15041]
* VDAC3 (116746828): voltage-dependent anion-selective channel protein 3 [K15041]
* 116746894: LOW QUALITY PROTEIN: voltage-dependent anion-selective channel protein 3-like [K15041]
* 116761135: LOW QUALITY PROTEIN: voltage-dependent anion-selective channel protein 3-like [K15041]
* IRS1 (116756739): insulin receptor substrate 1 [K16172]
* PTPA (116755172): serine/threonine-protein phosphatase 2A activator isoform X1 [K17605]
* TBC1D4 (116743187): TBC1 domain family member 4 [K17902]
* PRKCZ (116752778): protein kinase C zeta type isoform X1 [K18952; EC 2.7.11.13]
* CPT1B (116760572): carnitine O-palmitoyltransferase 1, muscle isoform isoform X1 [K19523; EC 2.3.1.21]
* PRKCB (116739537): protein kinase C beta type isoform X1 [K19662; EC 2.7.11.13]
* PRKCG (116743766): protein kinase C gamma type [K19663; EC 2.7.11.13]
* COL3A1 (116757129): collagen alpha-1(III) chain isoform X1 [K19720]
* AGER (116762482): receptor for advanced glycosylation end products [K19722]
* CYBB (116747281): cytochrome b-245 heavy chain isoform X1 [K21421; EC 1.-.-.-]
* MPC1L (116747286): mitochondrial pyruvate carrier 1 [K22138]
* MPC1 (116763628): mitochondrial pyruvate carrier 1 [K22138]
* 116757811: mitochondrial pyruvate carrier 2 [K22139]
* MPC2 (116762134): mitochondrial pyruvate carrier 2 [K22139]
* SMAD3 (116749508): mothers against decapentaplegic homolog 3 isoform X1 [K23605]
* PARP1 (116757570): poly [ADP-ribose] polymerase 1 [K24070; EC 2.4.2.30]
